Methionine biosynthesis in Francisella tularensis sub tularensis SCHU S4

Genome GCF_000008985.1 (Gammaproteobacteria); 1 of 10 orthologous groups present.

- MetK, S-adenosylmethionine synthetase (COG0192; EC 2.5.1.6): FTT_RS00790 (WP_003019918.1, 386 aa)
Not found in this genome: ThrA (COG0460), MetA (COG1897), MetC (COG0626), MET2 (COG2021), MET17 (COG2873), MetE (COG0620), MetH1 (COG0646), MetH2 (COG1410), MetK2 (COG1812)
